# Peribacillus asahii OM18

Carbohydrate-active enzymes of this genome, by CAZy family (locus or protein name [GenBank protein]).
Taxonomy ID: 228899
Lineage: cellular organisms; Bacteria; Bacillati; Bacillota; Bacilli; Caryophanales; Bacillaceae; Peribacillus
Glycoside Hydrolases (GH) in 21 proteins; GlycosylTransferases (GT) in 27 proteins; Carbohydrate Esterases (CE) in 9 proteins; Carbohydrate-Binding Modules (CBM) in 22 proteins

GH3 (1): BAOM_4355 [AZV44935.1]
GH13 (4): BAOM_1043 [AZV41654.1]; BAOM_5049 [AZV45578.1]; BAOM_1042 [AZV41653.1]; BAOM_4526 [AZV45106.1]
GH15 (1): BAOM_2559 [AZV43168.1]
GH18+CE4+GT2 (1): BAOM_3399 [AZV44008.1]
GH23 (3): BAOM_p016 [AZV45669.1]; BAOM_2016 [AZV42625.1]; BAOM_1166 [AZV41777.1]
GH73 (3): BAOM_4715 [AZV45293.1]; BAOM_0529 [AZV41185.1]; BAOM_4718 [AZV45296.1]
GT1 (1): BAOM_2757 [AZV43366.1]
GT2 (3): BAOM_2067 [AZV42676.1]; BAOM_0284 [AZV40972.1]; BAOM_0290 [AZV40978.1]
GT4 (6): BAOM_3874 [AZV44483.1]; BAOM_2671 [AZV43280.1]; BAOM_4754 [AZV45332.1]; BAOM_3507 [AZV44116.1]; BAOM_2672 [AZV43281.1]; BAOM_4086 [AZV44693.1]
GT5 (1): BAOM_2555 [AZV43164.1]
GT26 (1): BAOM_4710 [AZV45288.1]
GT28 (2): BAOM_3212 (MurG) [AZV43821.1]; BAOM_0308 [AZV40996.1]
GT51 (7): BAOM_4131 (PbP) [AZV44738.1]; BAOM_4911 [AZV45469.1]; BAOM_3494 (MrcA) [AZV44103.1]; BAOM_4452 [AZV45032.1]; BAOM_0845 [AZV41456.1]; BAOM_1096 [AZV41707.1]; BAOM_2522 [AZV43131.1]
GT119 (3): BAOM_4520 (RodA) [AZV45100.1]; BAOM_1564 (FtsW) [AZV42174.1]; BAOM_1435 (FtsW) [AZV42045.1]
GTnc (2): BAOM_0289 [AZV40977.1]; BAOM_3869 [AZV44478.1]
CE4 (7): BAOM_0664 [AZV41296.1]; BAOM_3191 [AZV43800.1]; BAOM_1711 [AZV42321.1]; BAOM_0178 [AZV40901.1]; BAOM_0171 (fragment) [AZV40894.1]; BAOM_0579 (fragment) [AZV41211.1]; BAOM_4560 [AZV45140.1]
CE14 (1): BAOM_3508 [AZV44117.1]
CBM48+GH13 (1): BAOM_2558 (GlgB) [AZV43167.1]
CBM50 (10): BAOM_2223 [AZV42832.1]; BAOM_3990 [AZV44599.1]; BAOM_0629 [AZV41261.1]; BAOM_3771 [AZV44380.1]; BAOM_3561 [AZV44170.1]; BAOM_1885 [AZV42495.1]; BAOM_3946 (SafA) [AZV44555.1]; BAOM_4674 [AZV45252.1]; BAOM_2612 [AZV43221.1]; BAOM_2521 [AZV43130.1]
CBM50+CBM50 (3): BAOM_4720 [AZV45298.1]; BAOM_0715 [AZV41347.1]; BAOM_2862 [AZV43471.1]
CBM50+CBM50+CBM50 (1): BAOM_1300 [AZV41910.1]
CBM50+CBM50+CBM50+CBM50+GH18 (1): BAOM_4304 [AZV44884.1]
CBM50+CBM50+CBM50+GH18 (1): BAOM_2012 (YaaH) [AZV42621.1]
CBM50+CBM50+GH18 (5): BAOM_4431 (YaaH) [AZV45011.1]; BAOM_2739 [AZV43348.1]; BAOM_2777 [AZV43386.1]; BAOM_0879 [AZV41490.1]; BAOM_2435 (fragment) [AZV43044.1]